Clusters of the STRING functional association network
Organism: Bradyrhizobium yuanmingense

Mixed, incl. Phytanoyl-CoA dioxygenase-like, and Homoserine kinase activity: thrB, SCB21470.1, SCB21478.1, SCB39321.1, SCB46981.1, SCB52793.1
Mixed, incl. DNA damage sensor activity, and Fatty acid ligase activity: SCB35288.1, SCB35294.1, SCB35299.1, SCB35305.1, SCB35311.1
Mostly uncharacterized, incl. Siderophore biosynthesis protein domain, and Gamma-glutamylcyclotransferase activity: SCB16322.1, SCB16376.1, SCB16382.1, SCB16393.1, SCB39870.1, SCB39875.1, SCB39880.1, SCB39885.1, SCB39891.1, SCB40162.1, SCB40167.1, SCB53063.1
Mixed, incl. Gamma-glutamylcyclotransferase activity, and WD40/YVTN repeat-like-containing domain superfamily: SCB39885.1, SCB39891.1, SCB40162.1, SCB40167.1, SCB53063.1
Glutathione metabolic process, and Amidohydrolase: SCB09217.1, SCB10443.1, SCB11891.1, SCB12138.1, SCB12326.1, SCB15357.1, SCB15434.1, gshB, SCB16688.1, ggt, SCB19869.1, SCB20364.1, SCB20621.1, SCB22155.1, SCB23808.1, SCB23897.1, SCB24679.1, SCB24686.1, SCB25768.1, SCB21917.1, SCB26252.1, SCB21981.1, SCB28637.1, SCB27419.1, pepA, SCB30915.1, SCB31854.1, SCB32273.1, SCB37880.1, SCB40652.1, SCB41043.1, SCB39045.1, SCB39050.1, SCB39057.1, SCB39063.1, SCB39144.1, SCB43504.1, SCB43907.1, SCB43942.1, SCB43946.1, SCB42436.1, SCB44975.1, SCB44979.1, SCB44983.1, SCB46719.1, SCB48472.1, SCB48477.1, SCB48481.1, SCB49818.1, SCB49206.1, SCB49210.1, SCB49443.1
Glutathione S-transferase, N-terminal, and Glutathione peroxidase: SCB11891.1, SCB12138.1, SCB12326.1, SCB15357.1, SCB16688.1, SCB20621.1, SCB23808.1, SCB24679.1, SCB24686.1, SCB26252.1, SCB21981.1, SCB27419.1, SCB30915.1, SCB31854.1, SCB32273.1, SCB37880.1, SCB40652.1, SCB39144.1, SCB43907.1, SCB43942.1, SCB43946.1, SCB44975.1, SCB44979.1, SCB44983.1, SCB49818.1, SCB49206.1, SCB49210.1
DNA polymerase complex, and PHP domain: dnaQ, SCB16485.1, SCB30654.1, SCB34337.1, SCB36306.1, dnaX
Glutathione S-transferase, N-terminal, and Glutathione peroxidase: SCB11891.1, SCB12138.1, SCB12326.1, SCB15357.1, SCB16688.1, SCB20621.1, SCB23808.1, SCB24679.1, SCB24686.1, SCB26252.1, SCB21981.1, SCB27419.1, SCB30915.1, SCB31854.1, SCB32273.1, SCB37880.1, SCB40652.1, SCB39144.1, SCB43907.1, SCB49818.1
Glutathione S-transferase, N-terminal, and Glutathione peroxidase: SCB11891.1, SCB12138.1, SCB12326.1, SCB15357.1, SCB20621.1, SCB23808.1, SCB21981.1, SCB27419.1, SCB30915.1, SCB31854.1, SCB32273.1, SCB37880.1, SCB39144.1, SCB43907.1, SCB49818.1
Glutathione S-transferase, C-terminal domain, and Glutathione peroxidase: SCB12138.1, SCB12326.1, SCB15357.1, SCB21981.1, SCB30915.1, SCB37880.1, SCB39144.1
Gamma-glutamyl cyclotransferase-like, and Glutathione S-transferase, C-terminal-like: SCB11891.1, SCB20621.1, SCB23808.1, SCB31854.1, SCB32273.1
Mixed, incl. Glutathione biosynthetic process, and Amidohydrolase: SCB09217.1, SCB10443.1, SCB15434.1, gshB, ggt, SCB19869.1, SCB20364.1, SCB22155.1, SCB23897.1, SCB25768.1, SCB21917.1, SCB28637.1, pepA, SCB41043.1, SCB43504.1, SCB42436.1, SCB46719.1, SCB48472.1, SCB48477.1, SCB48481.1, SCB49443.1
Mixed, incl. Glutathione biosynthetic process, and Cytosol aminopeptidase family, catalytic domain: SCB09217.1, SCB15434.1, gshB, ggt, SCB19869.1, SCB20364.1, SCB22155.1, SCB23897.1, SCB25768.1, SCB21917.1, SCB28637.1, pepA, SCB41043.1, SCB43504.1, SCB42436.1, SCB49443.1
Glutathione biosynthetic process, and Cytosol aminopeptidase family, catalytic domain: SCB09217.1, SCB15434.1, gshB, ggt, SCB19869.1, SCB23897.1, SCB21917.1, SCB28637.1, pepA, SCB43504.1, SCB42436.1
Gamma-glutamyltranspeptidase: SCB09217.1, SCB15434.1, ggt, SCB43504.1, SCB42436.1
Mixed, incl. Cyclic nucleotide-monophosphate binding domain, and Domain of unknown function (DUF305): SCB07563.1, SCB17073.1, SCB30557.1, SCB30565.1, SCB30572.1, SCB37978.1, SCB37990.1, SCB38034.1, SCB38040.1, SCB38047.1, SCB53470.1, SCB53472.1
Bacterial regulatory proteins, crp family, and OmpA-like domain: SCB07563.1, SCB17073.1, SCB30557.1, SCB30565.1, SCB30572.1
Mixed, incl. MAPEG family, and ABC transporter, substrate-binding protein: SCB23230.1, SCB23246.1, SCB29952.1, SCB29961.1, SCB29970.1
Mixed, incl. Tetracyclin repressor-like, C-terminal domain (WHG), and Terpene metabolic process: SCB18437.1, SCB18447.1, SCB18456.1, SCB18481.1, SCB18489.1, SCB26091.1, SCB26099.1, SCB26105.1, SCB44390.1, SCB49774.1, SCB49779.1, SCB49783.1, SCB49787.1, SCB49794.1, SCB49798.1
Mixed, incl. Positive regulation of ATP-dependent activity, and Positive regulation of RNA metabolic process: SCB18437.1, SCB18447.1, SCB18456.1, SCB18481.1, SCB18489.1
Tetracyclin repressor-like, C-terminal domain (WHG), and Terpene metabolic process: SCB44390.1, SCB49774.1, SCB49779.1, SCB49783.1, SCB49787.1
Mostly uncharacterized, incl. Oxoglutarate/iron-dependent dioxygenase, and WYL domain: SCB13438.1, SCB23479.1, SCB23488.1, SCB22025.1, SCB22031.1, SCB22037.1, SCB22046.1, SCB29699.1, SCB29707.1, SCB29715.1, SCB35855.1, SCB35860.1, SCB33661.1, SCB33668.1, SCB51218.1, SCB51221.1, SCB52175.1, SCB52173.1
Mixed, incl. Oxoglutarate/iron-dependent dioxygenase, and WYL domain: SCB13438.1, SCB23479.1, SCB23488.1, SCB22025.1, SCB22031.1, SCB22037.1, SCB22046.1, SCB33661.1, SCB33668.1, SCB52175.1, SCB52173.1
Mixed, incl. WYL domain, and FAX/IsoI-like: SCB22025.1, SCB22031.1, SCB22037.1, SCB22046.1, SCB33661.1, SCB33668.1
Mixed, incl. Primosome, and DHHA1 domain: dnaA, SCB30252.1, SCB32153.1, SCB34802.1, SCB38791.1
Oxoglutarate/iron-dependent dioxygenase, and Haem oxygenase-like, multi-helical: SCB13438.1, SCB23479.1, SCB23488.1, SCB52175.1, SCB52173.1
Mixed, incl. NIPSNAP, and Cell wall modification: SCB29699.1, SCB29707.1, SCB29715.1, SCB35855.1, SCB35860.1, SCB51218.1, SCB51221.1
Mixed, incl. Nucleoplasm, and Nucleotidyltransferase domain: SCB07614.1, SCB07835.1, SCB07845.1, SCB07877.1, SCB07890.1, SCB07924.1, SCB07929.1, SCB07942.1, SCB10682.1, SCB10686.1, SCB18177.1, SCB20233.1, SCB20431.1, SCB22433.1, SCB22446.1, SCB22454.1, SCB22461.1, SCB22470.1, SCB22476.1, SCB23366.1, SCB21767.1, SCB21773.1, SCB22127.1, SCB29322.1, SCB32075.1, SCB32082.1, SCB32089.1, SCB34809.1, SCB36823.1, SCB39503.1, SCB44573.1, SCB46755.1, SCB49271.1, SCB52106.1, SCB52109.1
Mixed, incl. Nucleoplasm, and Nucleotidyltransferase domain: SCB07614.1, SCB07835.1, SCB07845.1, SCB07877.1, SCB07890.1, SCB07924.1, SCB07929.1, SCB07942.1, SCB10682.1, SCB10686.1, SCB18177.1, SCB20233.1, SCB20431.1, SCB22446.1, SCB23366.1, SCB21767.1, SCB21773.1, SCB22127.1, SCB29322.1, SCB32082.1, SCB34809.1, SCB36823.1, SCB39503.1, SCB44573.1, SCB46755.1, SCB49271.1, SCB52106.1, SCB52109.1
Nucleoplasm, and L-2-Haloacid dehalogenase: SCB07614.1, SCB18177.1, SCB20233.1, SCB20431.1, SCB22446.1, SCB23366.1, SCB22127.1, SCB29322.1, SCB32082.1, SCB34809.1, SCB36823.1, SCB39503.1, SCB44573.1, SCB46755.1, SCB49271.1
Nucleoplasm: SCB23366.1, SCB22127.1, SCB29322.1, SCB46755.1, SCB49271.1
Mixed, incl. L-2-Haloacid dehalogenase, and Domain of unknown function (DUF1932): SCB20431.1, SCB22446.1, SCB32082.1, SCB34809.1, SCB39503.1, SCB44573.1
Mixed, incl. Nucleotidyltransferase domain, and DNA-binding transcription repressor activity: SCB07835.1, SCB07845.1, SCB07877.1, SCB07890.1, SCB07924.1, SCB07929.1, SCB07942.1, SCB10682.1, SCB10686.1, SCB52106.1, SCB52109.1
Mixed, incl. DNA-binding transcription repressor activity, and Nucleotidyltransferase domain: SCB07835.1, SCB07845.1, SCB07877.1, SCB07890.1, SCB52106.1, SCB52109.1
Mixed, incl. CAAX-box protein maturation, and Aminoacyl-tRNA editing domain: SCB22433.1, SCB22454.1, SCB22461.1, SCB22470.1, SCB22476.1
Mixed, incl. Ubiquinone and other terpenoid-quinone biosynthesis, and YjbJ superfamily: SCB09174.1, SCB09994.1, SCB10130.1, SCB11048.1, SCB12489.1, SCB12498.1, SCB12505.1, SCB15670.1, SCB15677.1, SCB15687.1, hpf, SCB16436.1, SCB20100.1, SCB20404.1, wrbA, SCB22381.1, SCB22963.1, SCB24048.1, SCB24062.1, SCB24161.1, SCB26528.1, SCB26533.1, SCB29255.1, SCB35318.1, SCB35330.1, SCB35378.1, SCB36157.1, SCB37947.1, SCB38886.1, SCB41726.1, SCB41841.1, SCB41859.1, SCB43525.1, SCB43529.1, SCB43532.1, SCB43536.1, SCB44165.1, SCB46186.1, SCB46191.1, SCB46196.1, SCB48803.1, SCB48879.1, SCB48076.1, SCB48080.1, SCB48084.1, SCB48090.1, SCB48098.1, SCB48238.1, SCB49617.1, SCB49619.1, SCB49621.1, SCB49953.1, SCB49517.1, SCB50128.1, SCB50133.1, SCB52063.1, SCB53408.1
Mixed, incl. UspA, and NADPH dehydrogenase (quinone) activity: SCB09174.1, SCB09994.1, SCB11048.1, SCB12489.1, SCB12498.1, SCB12505.1, SCB15670.1, SCB15677.1, SCB15687.1, hpf, SCB20100.1, wrbA, SCB22381.1, SCB24048.1, SCB26528.1, SCB26533.1, SCB37947.1, SCB38886.1, SCB41726.1, SCB41859.1, SCB48803.1, SCB48076.1, SCB48080.1, SCB48084.1, SCB48090.1, SCB49617.1, SCB49619.1, SCB49621.1, SCB50128.1, SCB50133.1, SCB52063.1, SCB53408.1
Mixed, incl. NADPH dehydrogenase (quinone) activity, and OsmC-like protein: SCB09174.1, SCB12489.1, SCB12498.1, SCB12505.1, SCB15670.1, SCB15677.1, SCB15687.1, SCB20100.1, wrbA, SCB22381.1, SCB24048.1, SCB37947.1, SCB41726.1, SCB41859.1, SCB48803.1, SCB49617.1, SCB49619.1, SCB49621.1, SCB52063.1
Mixed, incl. NADPH dehydrogenase (quinone) activity, and Pirin: SCB09174.1, SCB12489.1, SCB12498.1, SCB12505.1, wrbA, SCB22381.1, SCB24048.1, SCB37947.1, SCB41859.1, SCB48803.1, SCB52063.1
Mixed, incl. tryptophan-tRNA ligase activity, and Lysin motif: SCB12489.1, SCB12498.1, SCB12505.1, SCB41859.1, SCB52063.1
